Solute transport > carrier-mediated transport > MPC pyruvate carrier complex > component MPC2
Oryza sativa ssp. indica, MapMan bin assignment (PLAZA 5.0)

Identifier: 24.2.22.2
Parent bin: Solute transport > carrier-mediated transport > MPC pyruvate carrier complex

Genes assigned to this bin (3):
- OsR498G0815843700.01
- OsR498G0714196000.01
- OsR498G1019125600.01
